Glycolysis in Tepidimonas fonticaldi

Class: Carbohydrate degradation. Proteins placed by automatic annotation (unreviewed entries).

Sub-pathway: D-glyceraldehyde 3-phosphate and glycerone phosphate from D-glucose
Step 2 of 4: glucose-6-phosphate isomerase (EC 5.3.1.9). Genes: pgi (A9O67_02855, A0A1A6DW33)
  alpha-D-glucose 6-phosphate = beta-D-fructose 6-phosphate [RHEA:11816]
Step 3 of 4: 6-phosphofructokinase (EC 2.7.1.11). Genes: pfkA (A9O67_02485, A0A1A6DWX3)
  beta-D-fructose 6-phosphate + ATP = beta-D-fructose 1,6-bisphosphate + ADP + H(+) [RHEA:16109]
Step 4 of 4: fructose-bisphosphate aldolase (EC 4.1.2.13). Genes: A9O67_08290 (A0A1A6DT13), A9O67_02865 (A0A1A6DWB5)
  beta-D-fructose 1,6-bisphosphate = D-glyceraldehyde 3-phosphate + dihydroxyacetone phosphate [RHEA:14729]

Sub-pathway: D-glyceraldehyde 3-phosphate from glycerone phosphate
Step 1 of 1: triose-phosphate isomerase (EC 5.3.1.1). Genes: tpiA (A9O67_06170, A0A1A6DVL1)
  D-glyceraldehyde 3-phosphate = dihydroxyacetone phosphate [RHEA:18585]

Sub-pathway: pyruvate from D-glyceraldehyde 3-phosphate
Step 2 of 5: phosphoglycerate kinase (EC 2.7.2.3). Genes: pgk (A9O67_02800, A0A1A6DW25)
  (2R)-3-phosphoglycerate + ATP = (2R)-3-phospho-glyceroyl phosphate + ADP [RHEA:14801]
Step 3 of 5: phosphoglycerate mutase (2,3-diphosphoglycerate-dependent) (EC 5.4.2.11); phosphoglycerate mutase (2,3-diphosphoglycerate-independent) (EC 5.4.2.12). Genes: gpmA (A9O67_05450, A0A1A6DUD1)
  (2R)-2-phosphoglycerate = (2R)-3-phosphoglycerate [RHEA:15901]
Step 4 of 5: phosphopyruvate hydratase (EC 4.2.1.11). Genes: eno (A9O67_05885, A0A1A6DUK3)
  (2R)-2-phosphoglycerate = phosphoenolpyruvate + H2O [RHEA:10164]
Step 5 of 5: pyruvate kinase (EC 2.7.1.40). Genes: A9O67_02825 (A0A1A6DW29)
  pyruvate + ATP = phosphoenolpyruvate + ADP + H(+) [RHEA:18157]
